Membrane Lipid Metabolism in Olsenella scatoligenes SK9K4
Subsystem of EMBL GEMs Olsenella scatoligenes SK9K4, a genome-scale metabolic model of Olsenella scatoligenes SK9K4. It holds 34 reactions and 10 genes.
The model file names no subsystems; reactions are grouped by the subsystem or pathway that their identifiers have in BiGG, VMH, KEGG or MetaCyc, so a group may be only a fragment of its pathway.

1. Acetyl-CoA acyltransferase (hexadecanoyl-CoA), (r)
   3-Oxooctadecanoyl-CoA + CoA ⇌ Acetyl-CoA + Palmitoyl-CoA (n-C16:0CoA)  (cytosol)

2. Acetyl-CoA C-acetyltransferase, EC 2.3.1.9
   2 Acetyl-CoA ⇌ Acetoacetyl-CoA + CoA  (cytosol)
   Genes: WP_059055818.1

3. 3-hydroxyacyl-CoA dehydrogenase (acetoacetyl-CoA), EC 1.1.1.35
   Acetoacetyl-CoA + H+ + NADH ⇌ (S)-3-Hydroxybutanoyl-CoA + NAD+  (cytosol)
   Genes: WP_059054616.1 or WP_059054969.1

4. 3-hydroxyacyl-CoA dehydratase (3-hydroxybutanoyl-CoA), EC 4.2.1.55
   (S)-3-Hydroxybutanoyl-CoA ⇌ Crotonoyl-CoA + H2O  (cytosol)
   Genes: WP_059054969.1

5. 3-hydroxyacyl-CoA dehydrogenase (acetoacetyl-CoA), EC 1.1.1.35
   (S)-3-Hydroxybutanoyl-CoA + NAD+ → Acetoacetyl-CoA + H+ + NADH  (cytosol)
   Genes: WP_059054969.1

6. Acetyl-CoA C-acyltransferase (dodecanoyl-CoA) (r), EC 2.3.1.9
   Acetyl-CoA + Dodecanoyl-CoA (n-C12:0CoA) ⇌ 3-Oxotetradecanoyl-CoA + CoA  (cytosol)

7. 3-hydroxyacyl-CoA dehydrogenase (3-oxotetradecanoyl-CoA), EC 1.1.1.35
   3-Oxotetradecanoyl-CoA + H+ + NADH ⇌ (S)-3-Hydroxytetradecanoyl-CoA + NAD+  (cytosol)
   Genes: WP_059054616.1 or WP_059054969.1

8. 3-hydroxyacyl-CoA dehydratase (3-hydroxytetradecanoyl-CoA), EC 4.2.1.74
   (S)-3-Hydroxytetradecanoyl-CoA ⇌ H2O + Trans-Tetradec-2-enoyl-CoA  (cytosol)
   Genes: WP_059054969.1

9. Acyl-CoA dehydrogenase (tetradecanoyl-CoA), EC 1.3.99.3
   FAD + Tetradecanoyl-CoA (n-C14:0CoA) ⇌ FADH2 + Trans-Tetradec-2-enoyl-CoA  (cytosol)

10. 3-hydroxyacyl-CoA dehydrogenase (3-oxotetradecanoyl-CoA), EC 1.1.1.35
   (S)-3-Hydroxytetradecanoyl-CoA + NAD+ → 3-Oxotetradecanoyl-CoA + H+ + NADH  (cytosol)
   Genes: WP_059054969.1

11. Acetyl-CoA C-acyltransferase (tetradecanoyl-CoA) (r), EC 2.3.1.9
   Acetyl-CoA + Tetradecanoyl-CoA (n-C14:0CoA) ⇌ 3-Oxohexadecanoyl-CoA + CoA  (cytosol)

12. 3-hydroxyacyl-CoA dehydrogenase (3-oxohexadecanoyl-CoA), EC 1.1.1.35
   3-Oxohexadecanoyl-CoA + H+ + NADH ⇌ (S)-3-Hydroxyhexadecanoyl-CoA + NAD+  (cytosol)
   Genes: WP_059054616.1 or WP_059054969.1

13. 3-hydroxyacyl-CoA dehydratase (3-hydroxyhexadecanoyl-CoA), EC 4.2.1.74
   (S)-3-Hydroxyhexadecanoyl-CoA ⇌ H2O + Trans-Hexadec-2-enoyl-CoA  (cytosol)
   Genes: WP_059054969.1

14. 3-cis-2-trans-enoyl-CoA isomerase, EC 5.3.3.8
   Hexadecenoyl-CoA (n-C16:1CoA) ⇌ Trans-Hexadec-2-enoyl-CoA  (cytosol)

15. 3-hydroxyacyl-CoA dehydrogenase (3-oxohexadecanoyl-CoA), EC 1.1.1.35
   (S)-3-Hydroxyhexadecanoyl-CoA + NAD+ → 3-Oxohexadecanoyl-CoA + H+ + NADH  (cytosol)
   Genes: WP_059054969.1

16. Acetyl-CoA carboxylase, EC 6.4.1.2
   Acetyl-CoA + ATP + Bicarbonate → ADP + H+ + Malonyl-CoA + Phosphate  (cytosol)
   Genes: WP_059055440.1 and WP_059055442.1 and WP_059055447.1

17. Malonyl-CoA-ACP transacylase, EC 2.3.1.86
   Acyl carrier protein + Malonyl-CoA ⇌ CoA + Malonyl-[acyl-carrier protein]  (cytosol)
   Genes: WP_059055452.1

18. Beta-ketoacyl-ACP synthase, EC 2.3.1.86
   Acetyl-ACP + H+ + Malonyl-[acyl-carrier protein] → Acyl carrier protein + Acetoacetyl-ACP + CO2  (cytosol)
   Genes: WP_059055449.1 or WP_059055458.1

19. Acetyl-CoA ACP transacylase, EC 2.3.1.86
   Acyl carrier protein + Acetyl-CoA ⇌ Acetyl-ACP + CoA  (cytosol)
   Genes: WP_059055458.1 or (WP_032111639.1 and WP_059055458.1)

20. Beta-ketoacyl-ACP synthase (2), EC 2.3.1.180
   Acetyl-CoA + H+ + Malonyl-[acyl-carrier protein] → Acetoacetyl-ACP + CO2 + CoA  (cytosol)
   Genes: WP_059055458.1

21. Malonyl-ACP decarboxylase, EC 4.1.1.87
   H+ + Malonyl-[acyl-carrier protein] → Acetyl-ACP + CO2  (cytosol)
   Genes: WP_059055449.1 or WP_059055458.1

22. 3-cis-2-trans-enoyl-CoA isomerase, EC 5.3.3.8
   Octadecenoyl-CoA (n-C18:1CoA) ⇌ Trans-Octadec-2-enoyl-CoA  (cytosol)

23. 3-hydroxyacyl-CoA dehydratase (3-hydroxyoctadecanoyl-CoA), EC 4.2.1.134
   (S)-3-Hydroxyoctadecanoyl-CoA ⇌ H2O + Trans-Octadec-2-enoyl-CoA  (cytosol)

24. 3-hydroxyacyl-CoA dehydrogenase (3-oxooctadecanoyl-CoA), peroxisomal, EC 1.1.1.35
   3-Oxooctadecanoyl-CoA + H+ + NADH ⇌ (S)-3-Hydroxyoctadecanoyl-CoA + NAD+  (cytosol)
   Genes: WP_059054616.1 or WP_059054969.1

25. 3-hydroxyacyl-CoA dehydratase (3-hydroxyhexanoyl-CoA), EC 4.2.1.74
   (S)-3-Hydroxyhexanoyl-CoA ⇌ H2O + Trans-Hex-2-enoyl-CoA  (cytosol)
   Genes: WP_059054969.1

26. 3-hydroxyacyl-CoA dehydratase (3-hydroxydecanoyl-CoA), EC 4.2.1.74
   (S)-3-Hydroxydecanoyl-CoA ⇌ Trans-Dec-2-enoyl-CoA + H2O  (cytosol)
   Genes: WP_059054969.1

27. 3-hydroxyacyl-CoA dehydrogenase (3-oxohexanoyl-CoA), EC 1.1.1.35
   3-Oxohexanoyl-CoA + H+ + NADH ⇌ (S)-3-Hydroxyhexanoyl-CoA + NAD+  (cytosol)
   Genes: WP_059054616.1 or WP_059054969.1

28. 3-hydroxyacyl-CoA dehydrogenase (3-oxohexanoyl-CoA), EC 1.1.1.35
   (S)-3-Hydroxyhexanoyl-CoA + NAD+ → 3-Oxohexanoyl-CoA + H+ + NADH  (cytosol)
   Genes: WP_059054969.1

29. 3-hydroxyacyl-CoA dehydrogenase (3-oxooctanoyl-CoA), EC 1.1.1.35
   3-Oxooctanoyl-CoA + H+ + NADH ⇌ (S)-3-Hydroxyoctanoyl-CoA + NAD+  (cytosol)
   Genes: WP_059054616.1 or WP_059054969.1

30. 3-hydroxyacyl-CoA dehydrogenase (3-oxooctanoyl-CoA), EC 1.1.1.35
   (S)-3-Hydroxyoctanoyl-CoA + NAD+ → 3-Oxooctanoyl-CoA + H+ + NADH  (cytosol)
   Genes: WP_059054969.1

31. 3-hydroxyacyl-CoA dehydrogenase (3-oxodecanoyl-CoA), EC 1.1.1.35
   3-Oxodecanoyl-CoA + H+ + NADH ⇌ (S)-3-Hydroxydecanoyl-CoA + NAD+  (cytosol)
   Genes: WP_059054616.1 or WP_059054969.1

32. 3-hydroxyacyl-CoA dehydrogenase (3-oxodecanoyl-CoA), EC 1.1.1.35
   (S)-3-Hydroxydecanoyl-CoA + NAD+ → 3-Oxodecanoyl-CoA + H+ + NADH  (cytosol)
   Genes: WP_059054969.1

33. 3-hydroxyacyl-CoA dehydrogenase (3-oxododecanoyl-CoA), EC 1.1.1.35
   3-Oxododecanoyl-CoA + H+ + NADH ⇌ (S)-3-Hydroxydodecanoyl-CoA + NAD+  (cytosol)
   Genes: WP_059054616.1 or WP_059054969.1

34. 3-hydroxyacyl-CoA dehydrogenase (3-oxododecanoyl-CoA), EC 1.1.1.35
   (S)-3-Hydroxydodecanoyl-CoA + NAD+ → 3-Oxododecanoyl-CoA + H+ + NADH  (cytosol)
   Genes: WP_059054969.1

Genes: WP_059055818.1, WP_059055440.1, WP_059055442.1, WP_059055447.1, WP_059055458.1, WP_032111639.1, WP_059054969.1, WP_059054616.1, WP_059055449.1, WP_059055452.1